Organism: Oryza sativa aus subgroup

Inferred computationally, by protein orthology, from the curated rice pathway; names of forms and residue numbers follow that pathway's proteins.

Steps:

Step 1: Expression of OSJAZ3
Outputs: OSJAZ3 (Os08t0428400-02)
Location: nucleoplasm
Activators (+): DREB1G (Os09t0522100-00)

Participating genes (2): Os08t0428400-02, Os09t0522100-00

Pathway: Regulation of seed germination and coleoptile growth under submergence and normal gravity environment
Plant Reactome R-OKA-9826782; GO: gravitropism (GO:0009630)

Part of: Gravitropism under normal or artificial gravity environments